Pentose phosphate pathway in Aquimarina aggregata

Class: Carbohydrate degradation. Proteins placed by automatic annotation (unreviewed entries).

Sub-pathway: D-glyceraldehyde 3-phosphate and beta-D-fructose 6-phosphate from D-ribose 5-phosphate and D-xylulose 5-phosphate (non-oxidative stage)
Step 2 of 3: transaldolase (EC 2.2.1.2). Genes: tal (AWE51_21175, A0A163BLR5)
  D-sedoheptulose 7-phosphate + D-glyceraldehyde 3-phosphate = D-erythrose 4-phosphate + beta-D-fructose 6-phosphate [RHEA:17053]

Sub-pathway: D-ribulose 5-phosphate from D-glucose 6-phosphate (oxidative stage)
Step 3 of 3: phosphogluconate dehydrogenase (NADP(+)-dependent, decarboxylating) (EC 1.1.1.44). Genes: AWE51_02055 (A0A163CBL8)
  6-phospho-D-gluconate + NADP(+) = D-ribulose 5-phosphate + CO2 + NADPH [RHEA:10116]
